L-threonine degradation via oxydo-reductase pathway in Flavobacterium pallidum

Class: Amino-acid degradation. Proteins placed by automatic annotation (unreviewed entries).

Sub-pathway: glycine from L-threonine
Step 2 of 2: glycine C-acetyltransferase (EC 2.3.1.29). Genes: kbl (HYN49_03980, A0A2S1SFE3)
  glycine + acetyl-CoA = (2S)-2-amino-3-oxobutanoate + CoA [RHEA:20736]
